Organism: Mus musculus (translated from human by orthology)
Evidence: text mining, prediction, high-throughput screens or automatic expansion of pathway diagrams; not curated as such by hand

Text-mined or predicted regulation:
Transcription factors without a cited paper, each regulates transcription of [this gene product]: Bhlhe22, Bhlhe40, Etv1, Fli1, Gabpa, Hsf1, Kdm5b, Mbd1, Mef2c, Nr2c2, Pax5, Six5, Srebf2, Srf, Terf2, Usf2, Zbtb7a, Zfp384, Zhx1 [ReMap, DoRothEA confidence D]; Cebpa, Ctcf, Egr1, Ets1, Foxa1, Hnf4a, Mitf, Stat1 [PAZAR, DoRothEA confidence D]; Gtf2b [ENCODE-proximal]; Spi1 [ENCODE-proximal, HOCOMOCO, JASPAR, PAZAR, DoRothEA confidence C]; Tcf3 [ARACNe-GTEx, ReMap, DoRothEA confidence C]

Target: Scamp4
Identifier: Q9JKV5
Protein name: Secretory carrier-associated membrane protein 4